Organism: Oryza brachyantha
Source: MapMan bin assignment (PLAZA 5.0)

Membrane factor (1):
- LOC102719480 (protein TRANSPARENT TESTA 9)

ECHIDNA-YIP complex (4):
- LOC102701542 (Golgi apparatus membrane protein-like protein ECHIDNA)
- LOC102707162 (protein YIPF1 homolog)
- LOC102709501 (Golgi apparatus membrane protein-like protein ECHIDNA)
- OB0128G10070

MapMan bin: Vesicle trafficking > exocytic trafficking > secretory vesicle trafficking
Identifier: 22.5.3
Parent bin: Vesicle trafficking > exocytic trafficking
Child terms with annotated genes: Vesicle trafficking > exocytic trafficking > secretory vesicle trafficking > membrane trafficking factor (GFS9) (1); Vesicle trafficking > exocytic trafficking > secretory vesicle trafficking > ECHIDNA-YIP trafficking complex (4)
